One subsystem of phaeogem Hapterophycus canaliculatus MALE, a genome-scale metabolic model of Hapterophycus canaliculatus: 6 reactions and 51 genes.

1. 1-phosphatidyl-1D-myo-inositol-3,4,5-trisphosphate 3-phosphohydrolase
   1-phosphatidyl-1D-myo-inositol 3,4,5-trisphosphate + H2O -> a 1-phosphatidyl-1D-myo-inositol 4,5-bisphosphate + phosphate  (cytosol)
   Genes: (H_canaliculatus_M_contigs71302_1_1 and H_canaliculatus_M_contigs60742_1_1 and H_canaliculatus_M_contigs49316_1_1 and H_canaliculatus_M_contigs17250_1_1) or (H_canaliculatus_M_contigs189_3_1 and H_canaliculatus_M_contigs189_1_1 and H_canaliculatus_M_contigs17171_1_1) or (H_canaliculatus_M_contigs189_3_1) or (H_canaliculatus_M_contigs189_1_1) or (H_canaliculatus_M_contigs38421_1_1) or (H_canaliculatus_M_contigs60742_1_1)

2. IP3 phosphatase
   a 1-phosphatidyl-1D-myo-inositol 4,5-bisphosphate + H2O -> a 1-phosphatidyl-1D-myo-inositol 4-phosphate + phosphate  (cytosol)
   Genes: (H_canaliculatus_M_contigs10443_1_1) or (H_canaliculatus_M_contigs13638_1_1) or (H_canaliculatus_M_contigs1462_1_1) or (H_canaliculatus_M_contigs4207_1_1) or (H_canaliculatus_M_contigs34307_1_1) or (H_canaliculatus_M_contigs4207_1_1 and H_canaliculatus_M_contigs28173_2_1) or (H_canaliculatus_M_contigs827_1_1) or (H_canaliculatus_M_contigs18171_1_1 and H_canaliculatus_M_contigs3169_1_1 and H_canaliculatus_M_contigs13638_1_1) or (H_canaliculatus_M_contigs50034_1_1 and H_canaliculatus_M_contigs985_1_1 and H_canaliculatus_M_contigs5156_1_2) or (H_canaliculatus_M_contigs18171_1_1) or (H_canaliculatus_M_contigs11009_1_1) or (H_canaliculatus_M_contigs985_1_1) or (H_canaliculatus_M_contigs12551_1_1) or (H_canaliculatus_M_contigs2732_1_1) or (H_canaliculatus_M_contigs9680_1_2) or (H_canaliculatus_M_contigs3169_1_1) or (H_canaliculatus_M_contigs5156_1_2) or (H_canaliculatus_M_contigs34761_1_1) or (H_canaliculatus_M_contigs10396_1_1 and H_canaliculatus_M_contigs12551_1_1) or (H_canaliculatus_M_contigs1462_1_1 and H_canaliculatus_M_contigs34307_1_1) or (H_canaliculatus_M_contigs11009_1_1 and H_canaliculatus_M_contigs1462_1_1 and H_canaliculatus_M_contigs2732_1_1 and H_canaliculatus_M_contigs34307_1_1) or (H_canaliculatus_M_contigs3860_1_1) or (H_canaliculatus_M_contigs10396_1_1) or (H_canaliculatus_M_contigs18171_1_1 and H_canaliculatus_M_contigs13638_1_1) or (H_canaliculatus_M_contigs50034_1_1) or (H_canaliculatus_M_contigs3765_3_1)

3. phosphatidylinositol-3,4,5-trisphosphate 5-phosphatase
   1-phosphatidyl-1D-myo-inositol 3,4,5-trisphosphate + H2O -> a 1-phosphatidyl-1D-myo-inositol 3,4-bisphosphate + phosphate  (cytosol)
   Genes: (H_canaliculatus_M_contigs4207_1_1) or (H_canaliculatus_M_contigs189_1_1) or (H_canaliculatus_M_contigs189_3_1 and H_canaliculatus_M_contigs189_1_1 and H_canaliculatus_M_contigs17171_1_1) or (H_canaliculatus_M_contigs4207_1_1 and H_canaliculatus_M_contigs28173_2_1) or (H_canaliculatus_M_contigs18171_1_1 and H_canaliculatus_M_contigs13638_1_1) or (H_canaliculatus_M_contigs9680_1_2)

4. 1-phosphatidyl-1D-myo-inositol-3,4-bisphosphate 4-phosphohydrolase
   a 1-phosphatidyl-1D-myo-inositol 3,4-bisphosphate + H2O -> a 1-phosphatidyl-1D-myo-inositol 3-phosphate + phosphate  (cytosol)
   Genes: H_canaliculatus_M_contigs12816_1_1

5. 1-phosphatidyl-1D-myo-inositol-3-phosphate 3-phosphohydrolase
   a 1-phosphatidyl-1D-myo-inositol 3-phosphate + H2O -> a 1-phosphatidyl-1D-myo-inositol + phosphate  (cytosol)
   Genes: (H_canaliculatus_M_contigs4490_1_1) or (H_canaliculatus_M_contigs14413_1_1) or (H_canaliculatus_M_contigs13638_1_1) or (H_canaliculatus_M_contigs38421_1_1) or (H_canaliculatus_M_contigs1462_1_1) or (H_canaliculatus_M_contigs279_1_1) or (H_canaliculatus_M_contigs18451_1_1) or (H_canaliculatus_M_contigs2472_1_2) or (H_canaliculatus_M_contigs50034_1_1 and H_canaliculatus_M_contigs985_1_1 and H_canaliculatus_M_contigs5156_1_2) or (H_canaliculatus_M_contigs4490_1_1 and H_canaliculatus_M_contigs2870_1_1) or (H_canaliculatus_M_contigs6880_1_1) or (H_canaliculatus_M_contigs985_1_1) or (H_canaliculatus_M_contigs27244_1_1) or (H_canaliculatus_M_contigs23354_1_1) or (H_canaliculatus_M_contigs26322_1_1) or (H_canaliculatus_M_contigs36722_1_1) or (H_canaliculatus_M_contigs9572_1_1) or (H_canaliculatus_M_contigs5156_1_2) or (H_canaliculatus_M_contigs34881_1_1) or (H_canaliculatus_M_contigs3493_1_1) or (H_canaliculatus_M_contigs36722_1_1 and H_canaliculatus_M_contigs14413_1_1 and H_canaliculatus_M_contigs59228_2_1) or (H_canaliculatus_M_contigs6880_1_1 and H_canaliculatus_M_contigs3737_3_1) or (H_canaliculatus_M_contigs2870_1_1) or (H_canaliculatus_M_contigs59228_2_1) or (H_canaliculatus_M_contigs14413_2_1) or (H_canaliculatus_M_contigs6755_1_1) or (H_canaliculatus_M_contigs24703_1_1 and H_canaliculatus_M_contigs9572_1_1) or (H_canaliculatus_M_contigs3737_3_1) or (H_canaliculatus_M_contigs50034_1_1) or (H_canaliculatus_M_contigs2467_1_1) or (H_canaliculatus_M_contigs51575_1_1) or (H_canaliculatus_M_contigs56167_1_1)

6. RXN-10947
   a 1-phosphatidyl-1D-myo-inositol 3,4-bisphosphate + H2O -> a 1-phosphatidyl-1D-myo-inositol 4-phosphate + phosphate  (cytosol)
   Genes: (H_canaliculatus_M_contigs189_3_1) or (H_canaliculatus_M_contigs189_1_1) or (H_canaliculatus_M_contigs71302_1_1 and H_canaliculatus_M_contigs60742_1_1 and H_canaliculatus_M_contigs49316_1_1 and H_canaliculatus_M_contigs17250_1_1) or (H_canaliculatus_M_contigs189_3_1 and H_canaliculatus_M_contigs189_1_1 and H_canaliculatus_M_contigs17171_1_1) or (H_canaliculatus_M_contigs38421_1_1) or (H_canaliculatus_M_contigs60742_1_1)

Genes: H_canaliculatus_M_contigs12816_1_1, H_canaliculatus_M_contigs71302_1_1, H_canaliculatus_M_contigs60742_1_1, H_canaliculatus_M_contigs49316_1_1, H_canaliculatus_M_contigs17250_1_1, H_canaliculatus_M_contigs189_3_1, H_canaliculatus_M_contigs189_1_1, H_canaliculatus_M_contigs17171_1_1, H_canaliculatus_M_contigs38421_1_1, H_canaliculatus_M_contigs4490_1_1, H_canaliculatus_M_contigs14413_1_1, H_canaliculatus_M_contigs13638_1_1, H_canaliculatus_M_contigs1462_1_1, H_canaliculatus_M_contigs279_1_1, H_canaliculatus_M_contigs18451_1_1, H_canaliculatus_M_contigs2472_1_2, H_canaliculatus_M_contigs50034_1_1, H_canaliculatus_M_contigs985_1_1, H_canaliculatus_M_contigs5156_1_2, H_canaliculatus_M_contigs2870_1_1, H_canaliculatus_M_contigs6880_1_1, H_canaliculatus_M_contigs27244_1_1, H_canaliculatus_M_contigs23354_1_1, H_canaliculatus_M_contigs26322_1_1, H_canaliculatus_M_contigs36722_1_1, H_canaliculatus_M_contigs9572_1_1, H_canaliculatus_M_contigs34881_1_1, H_canaliculatus_M_contigs3493_1_1, H_canaliculatus_M_contigs59228_2_1, H_canaliculatus_M_contigs3737_3_1, H_canaliculatus_M_contigs14413_2_1, H_canaliculatus_M_contigs6755_1_1, H_canaliculatus_M_contigs24703_1_1, H_canaliculatus_M_contigs2467_1_1, H_canaliculatus_M_contigs51575_1_1, H_canaliculatus_M_contigs56167_1_1, H_canaliculatus_M_contigs10443_1_1, H_canaliculatus_M_contigs4207_1_1, H_canaliculatus_M_contigs34307_1_1, H_canaliculatus_M_contigs28173_2_1, H_canaliculatus_M_contigs827_1_1, H_canaliculatus_M_contigs18171_1_1, H_canaliculatus_M_contigs3169_1_1, H_canaliculatus_M_contigs11009_1_1, H_canaliculatus_M_contigs12551_1_1, H_canaliculatus_M_contigs2732_1_1, H_canaliculatus_M_contigs9680_1_2, H_canaliculatus_M_contigs34761_1_1, H_canaliculatus_M_contigs10396_1_1, H_canaliculatus_M_contigs3860_1_1, H_canaliculatus_M_contigs3765_3_1

Subsystem: 3-phosphoinositide degradation